Gluconeogenesis in Spiroplasma alleghenense

Class: Carbohydrate biosynthesis. Proteins placed by automatic annotation (unreviewed entries).

Member: glucose-6-phosphate isomerase (EC 5.3.1.9). Genes: pgi (SALLE_v1c06440, A0A345Z3Y5)
  alpha-D-glucose 6-phosphate = beta-D-fructose 6-phosphate [RHEA:11816]
Member: triose-phosphate isomerase (EC 5.3.1.1). Genes: tpiA (SALLE_v1c01540, A0A345Z2K1)
  D-glyceraldehyde 3-phosphate = dihydroxyacetone phosphate [RHEA:18585]
